Organism: Cognatiluteimonas weifangensis. Proteins placed by automatic annotation (unreviewed entries).

Sub-pathway: adenosylcobalamin from cob(II)yrinate a,c-diamide
Step 2 of 7: corrinoid adenosyltransferase (EC 2.5.1.17). Genes: D0Y53_09860 (A0A372DJU6)
  2 cob(II)alamin + reduced [electron-transfer flavoprotein] + 2 ATP = 2 adenosylcob(III)alamin + 2 triphosphate + oxidized [electron-transfer flavoprotein] + 3 H(+) [RHEA:28671]
  2 cob(II)yrinate a,c diamide + reduced [electron-transfer flavoprotein] + 2 ATP = 2 adenosylcob(III)yrinate a,c-diamide + 2 triphosphate + oxidized [electron-transfer flavoprotein] + 3 H(+) [RHEA:11528]

Pathway: adenosylcobalamin biosynthesis (cofactor biosynthesis) in Cognatiluteimonas weifangensis.
